# SNX8
Organism: Homo sapiens
Evidence: text mining, prediction, high-throughput screens or automatic expansion of pathway diagrams; not curated as such by hand
Identifier: Q9Y5X2
Protein name: Sorting nexin-8

Text-mined or predicted regulation:
1. IFNG (Interferon gamma) acts on SNX8 [Sparser; PMID 29180417]
2. EGR1 (Early growth response protein 1) regulates transcription of SNX8 [PAZAR, DoRothEA confidence D; PMID 20690147]
3. Transcription factors without a cited paper, each regulates transcription of SNX8: BCL11A, BCL6, BHLHE40, BMAL1, CLOCK, CREB3L1, E2F6, FOXK2, FOXM1, GFI1B, HSF1, KLF5, KMT2B, MNT, MXI1, MYCN, NEUROD1, NRF1, RELA, SATB1, SOX9, SREBF1, TBP, TFDP1, USF1, USF2, ZEB2, ZHX2, ZNF207 [ReMap, DoRothEA confidence D]; CEBPA, CTCF, E2F4, ESR1, FOS, FOXA1, GATA3, HNF4A, TFAP2C [PAZAR, DoRothEA confidence D]; E2F1, MITF, STAT1 [PAZAR, ReMap, DoRothEA confidence B]; KLF13 [ARACNe-GTEx, ReMap, DoRothEA confidence C]; MYC [ENCODE-proximal, ReMap, DoRothEA confidence D]; PAX5, SP4, ZNF24 [JASPAR, ReMap, DoRothEA confidence C]; SPI1 [ENCODE-proximal]; ZEB1 [ENCODE-proximal, JASPAR, ReMap, DoRothEA confidence C]
4. Phosphorylation at Tyr95 by IFNG [Sparser; PMID 29180417]
5. Phosphorylation at Tyr126 by IFNG [Sparser; PMID 29180417]